Target: Septin12
Organism: Mus musculus (translated from human by orthology)
Identifier: A0A2R8VJU7
Protein name: Septin 12

Regulation collected from pathway and interaction resources:
Prkaca (cAMP-dependent protein kinase catalytic subunit alpha) acts on Septin12 [PhosphoSite; PMID 28346465]
Binding partners, no direction known: Gm49601 [HINT, HuRI, IntAct; PMID 33961781, 31515488, 32296183, 32814053]; Septin1 [BioGRID, IntAct; PMID 31515488, 25416956, 32296183]; Septin2 [HINT, IntAct; PMID 25588830, 33961781]; Septin4 [HINT, IntAct, Lit-BM-17; PMID 25588830, 25775403, 33961781, 26186194]; Septin5 [HINT, HuRI, IntAct; PMID 33961781, 31515488, 32296183, 32814053]; Spag4 [IntAct, Lit-BM-17; PMID 25775403]